DTDP-L-rhamnose biosynthesis in Modestobacter roseus

Class: Carbohydrate biosynthesis. Proteins placed by automatic annotation (unreviewed entries).

Other members. Genes: JD78_02716 (A0A562IT34)
